Steroid hormone biosynthesis in unclassified Lachnospiraceae (metagenomic species pangenome msp_0514)
Subsystem of Gut microbiome atlas model msp_0514, a genome-scale metabolic model of unclassified Lachnospiraceae (metagenomic species pangenome msp_0514). It holds 11 reactions.
The model file names no subsystems; reactions are grouped by the subsystem or pathway that their identifiers have in BiGG, VMH, KEGG or MetaCyc, so a group may be only a fragment of its pathway.

1. Testosterone:NAD+ oxidoreductase, EC 1.1.1.51, 1.1.1.63, 1.1.1.239
   NADH + H+ + Androstenedione => NAD + Testosterone  (cytosol)

2. Estradiol-17beta:NAD+ 17-oxidoreductase, EC 1.1.1.51, 1.1.1.62
   NADH + H+ + Estrone => NAD + Estradiol  (cytosol)

3. Estradiol-17beta:NADP+ 17-oxidoreductase, EC 1.1.1.51, 1.1.1.62
   NADPH + H+ + Estrone => NADP + Estradiol  (cytosol)

4. Cortolone:NAD+ oxidoreductase, EC 1.1.1.53
   NADH + H+ + Urocortisone => NAD + Cortolone  (cytosol)

5. Cortol:NAD+ oxidoreductase, EC 1.1.1.53
   NADH + H+ + Urocortisol => NAD + Cortol  (cytosol)

6. 3alpha,20alpha,21-Trihydroxy-5beta-pregnane-11-one:NAD+, EC 1.1.1.53
   NADH + H+ + 5beta-Pregnane-3alpha,21-diol-11,20-dione => NAD + 3alpha,20alpha,21-Trihydroxy-5beta-pregnane-11-one  (cytosol)

7. Pregnanediol:NAD+ oxidoreductase, EC 1.1.1.53
   NADH + H+ + 3alpha-Hydroxy-5beta-pregnane-20-one => NAD + Diol  (cytosol)

8. Estriol:NAD+ 17-oxidoreductase, EC 1.1.1.62
   NADH + H+ + 16alpha-Hydroxyestrone => NAD + Estriol  (cytosol)

9. Estriol:NADP+ 17-oxidoreductase, EC 1.1.1.62
   NADP + Estriol <=> NADPH + H+ + 16alpha-Hydroxyestrone  (cytosol)

10. 11beta,17beta-dihydroxy-4-androsten-3-one:NAD+ 17-oxidoreductase, EC 1.1.1.62
   NADH + H+ + 4-Androsten-11beta-ol-3,17-dione => NAD + 11beta-Hydroxytestosterone  (cytosol)

11. 11beta,17beta-dihydroxy-4-androsten-3-one:NADP+ 17-oxidoreductase, EC 1.1.1.62
   NADP + 11beta-Hydroxytestosterone <=> NADPH + H+ + 4-Androsten-11beta-ol-3,17-dione  (cytosol)